Organism: Planktothrix serta PCC 8927. Proteins placed by automatic annotation (unreviewed entries).

Sub-pathway: CoA from (R)-pantothenate
Step 1 of 5: pantothenate kinase (EC 2.7.1.33). Genes: coaX (PL8927_680022, A0A7Z9BUZ5)
  (R)-pantothenate + ATP = (R)-4'-phosphopantothenate + ADP + H(+) [RHEA:16373]
Step 3 of 5: phosphopantothenoylcysteine decarboxylase (EC 4.1.1.36); phosphopantothenate--cysteine ligase (CTP) (EC 6.3.2.5). Genes: coaBC (PL8927_760226, A0A7Z9E2V8)
  N-[(R)-4-phosphopantothenoyl]-L-cysteine + H(+) = (R)-4'-phosphopantetheine + CO2 [RHEA:16793]
  (R)-4'-phosphopantothenate + L-cysteine + CTP = N-[(R)-4-phosphopantothenoyl]-L-cysteine + CMP + diphosphate + H(+) [RHEA:19397]
Step 4 of 5: pantetheine-phosphate adenylyltransferase (EC 2.7.7.3). Genes: coaD (PL8927_830063, A0A7Z9C2X8)
  (R)-4'-phosphopantetheine + ATP + H(+) = 3'-dephospho-CoA + diphosphate [RHEA:19801]
Step 5 of 5: dephospho-CoA kinase (EC 2.7.1.24). Genes: coaE (PL8927_830312, A0A7Z9BYF2)
  3'-dephospho-CoA + ATP = ADP + CoA + H(+) [RHEA:18245]

Pathway: coenzyme A biosynthesis (cofactor biosynthesis) in Planktothrix serta PCC 8927.
